# RNA processing > RNA surveillance > mRNA deadenylation-dependent decay > mRNA deadenylation > CCR4-NOT complex > component NOT4

Organism: Sequoiadendron giganteum
Source: MapMan bin assignment (PLAZA 5.0)

Genes assigned to this bin (1):
- SEGI_03208

Identifier: 16.4.2.1.2.6
Parent bin: RNA processing > RNA surveillance > mRNA deadenylation-dependent decay > mRNA deadenylation > CCR4-NOT complex
